Organism: Solanum tuberosum
Source: MapMan bin assignment (Mercator4 v7, UniTato)

Genes assigned to this bin (2):
- Soltu.DM.03G013760
- Soltu.DM.05G022200

MapMan bin: Protein translocation > chloroplast > outer envelope TOC translocation system > receptor GTPase *(Toc33/Toc34)
Identifier: 23.1.2.3
Parent bin: Protein translocation > chloroplast > outer envelope TOC translocation system
